One subsystem of Gut microbiome atlas model msp_1460, a genome-scale metabolic model of Clostridia bacterium CIM:MAG 611 (metagenomic species pangenome msp_1460): 8 reactions.
The model file names no subsystems; reactions are grouped by the subsystem or pathway that their identifiers have in BiGG, VMH, KEGG or MetaCyc, so a group may be only a fragment of its pathway.

1. GDPmannose 4,6-hydro-lyase, EC 4.2.1.47
   GDP-mannose -> H2O + GDP-4-dehydro-D-rhamnose  (cytosol)

2. L-Rhamnulose-1-phosphate lactaldehyde-lyase, EC 4.1.2.19
   L-Rhamnulose 1-phosphate <-> Glycerone-phosphate + L-Lactaldehyde  (cytosol)

3. L-Fucose ketol-isomerase, EC 5.3.1.25
   L-Fucose <-> L-Fuculose  (cytosol)

4. Protein-N(pai)-phosphohistidine:sugar N(pai)-phosphotransferase, EC 2.7.1.69
   H+ + D-Mannose + Protein N-pros-phosphohistidine -> D-mannose-6-phosphate + Protein histidine  (cytosol)

5. D-Mannose 6-phosphate 1,6-phosphomutase, EC 5.4.2.8
   D-mannose-6-phosphate <-> D-Mannose1-phosphate  (cytosol)

6. Protein-N(pai)-phosphohistidine:sugar N(pai)-phosphotransferase, EC 2.7.1.69
   H+ + D-Fructose + Protein N-pros-phosphohistidine -> D-fructose-1-phosphate + Protein histidine  (cytosol)

7. ATP:D-fructose-1-phosphate 6-phosphotransferase, EC 2.7.1.56
   ATP + D-fructose-1-phosphate -> ADP + D-fructose-1,6-bisphosphate  (cytosol)

8. D-Fructose 1-phosphate D-glyceraldehyde-3-phosphate-lyase, EC 4.1.2.13
   D-fructose-1-phosphate -> Glycerone-phosphate + D-Glyceraldehyde  (cytosol)

Subsystem: Fructose and mannose metabolism